Caulobacter sp. NIBR1757
========================

Carbohydrate-active enzymes of this genome, by CAZy family (locus or protein name [GenBank protein]).
Taxonomy ID: 3016000
Lineage: cellular organisms; Bacteria; Pseudomonadati; Pseudomonadota; Alphaproteobacteria; Caulobacterales; Caulobacteraceae; Caulobacter; unclassified Caulobacter
Glycoside Hydrolases (GH) in 16 proteins; GlycosylTransferases (GT) in 31 proteins; Polysaccharide Lyases (PL) in 2 proteins; Carbohydrate Esterases (CE) in 3 proteins; Carbohydrate-Binding Modules (CBM) in 1 proteins

GH3
  AMEJIAPC_01568 (NagZ) [WGM38664.1]
GH10
  AMEJIAPC_03476 (XynA) [WGM40531.1]
GH13
  AMEJIAPC_00700 (MalL) [WGM37800.1]
GH15
  AMEJIAPC_01594 [WGM38690.1]
GH23
  AMEJIAPC_02572 (fragment) [WGM39647.1]
  AMEJIAPC_02360 [WGM39440.1]
  AMEJIAPC_03043 (MltC) [WGM40102.1]
  AMEJIAPC_02021 [WGM39108.1]
GH24
  AMEJIAPC_02221 [WGM39303.1]
GH25
  AMEJIAPC_03190 (AcM) [WGM40249.1]
GH29
  AMEJIAPC_03962 [WGM41014.1]
GH102
  AMEJIAPC_00069 [WGM37175.1]
GH103
  AMEJIAPC_00053 [WGM37159.1]
GH144
  AMEJIAPC_02657 [WGM39730.1]
GH171
  AMEJIAPC_02481 [WGM39557.1]
GH176
  AMEJIAPC_02380 [WGM39460.1]
GT2
  AMEJIAPC_01270 [WGM38367.1]
  AMEJIAPC_03481 [WGM40536.1]
  AMEJIAPC_01161 (RgtE) [WGM38259.1]
  AMEJIAPC_02603 [WGM39677.1]
  AMEJIAPC_03302 [WGM40357.1]
  AMEJIAPC_01422 (MdoH) [WGM38519.1]
GT4
  AMEJIAPC_02979 (Msha_3) [WGM40038.1]
  AMEJIAPC_02379 (Msha_1) [WGM39459.1]
  AMEJIAPC_03220 (Msha_5) [WGM40277.1]
  AMEJIAPC_04080 (PglA) [WGM41131.1]
  AMEJIAPC_04078 [WGM41129.1]
  AMEJIAPC_03084 (Msha_4) [WGM40143.1]
  AMEJIAPC_02978 (Msha_2) [WGM40037.1]
  AMEJIAPC_00378 (MgtA) [WGM37480.1]
GT9
  AMEJIAPC_03556 (Rfaf_2) [WGM40611.1]
  AMEJIAPC_03085 (Rfaf_1) [WGM40144.1]
  AMEJIAPC_01301 [WGM38398.1]
GT19
  AMEJIAPC_01689 (LpxB) [WGM38784.1]
GT20
  AMEJIAPC_02457 (OtsA) [WGM39533.1]
GT26
  AMEJIAPC_00444 (TarA) [WGM37545.1]
GT28
  AMEJIAPC_02915 (MurG) [WGM39975.1]
GT30
  AMEJIAPC_03825 (WaaA) [WGM40878.1]
GT51
  AMEJIAPC_02514 (Mtga_3) [WGM39589.1]
  AMEJIAPC_03130 (Mtga_4) [WGM40189.1]
  AMEJIAPC_00687 (Mtga_2) [WGM37787.1]
  AMEJIAPC_00360 (PbpC) [WGM37462.1]
  AMEJIAPC_00157 (Mtga_1) [WGM37263.1]
  AMEJIAPC_02512 (MrcA) [WGM39587.1]
GT119
  AMEJIAPC_02194 (MrdB) [WGM39277.1]
GTnc
  AMEJIAPC_03320 [WGM40375.1]
  AMEJIAPC_01100 (PseG) [WGM38198.1]
PL1
  AMEJIAPC_02616 [WGM39690.1]
  AMEJIAPC_01993 [WGM39080.1]
CE4
  AMEJIAPC_03704 [WGM40757.1]
CE11
  AMEJIAPC_02902 (LpxC) [WGM39962.1]
CE15
  AMEJIAPC_00514 [WGM37615.1]
CBM50+CBM50
  AMEJIAPC_02826 [WGM39886.1]